A KEGG organism pathway
Organism: Paenibacillus durus (Prokaryotes > Bacteria > Bacilli > Paenibacillus)
The steps and any description are KEGG's general ones. This genome's genes are matched to them by orthology.

Genes:
  PDUR_11310: glutamate racemase [K16093]
  PDUR_11315: ornithine racemase [K16094]
  PDUR_11320: phenylalanine racemase [K16095]

Name of this pathway: Nonribosomal peptide structures - Paenibacillus durus
KEGG pathway pdu01054
Class: Metabolism > Metabolism of terpenoids and polyketides
